Phospholipid metabolism in Croceibacterium atlanticum

Class: Lipid metabolism. Proteins placed by automatic annotation (unreviewed entries).

Member: acyl phosphate:glycerol-3-phosphate acyltransferase (EC 2.3.1.275). Genes: plsY (WYH_00743, A0A0F7KRG2)
  an acyl phosphate + sn-glycerol 3-phosphate = a 1-acyl-sn-glycero-3-phosphate + phosphate [RHEA:34075]
Member: phosphate acyltransferase (EC 2.3.1.274). Genes: plsX (WYH_00933, A0A0F7KS83)
  a fatty acyl-[ACP] + phosphate = an acyl phosphate + holo-[ACP] [RHEA:42292]
